# Fatty acid degradation - Sinorhizobium meliloti GR4
KEGG pathway smeg00071
Organism: Sinorhizobium meliloti GR4 (Prokaryotes > Bacteria > Alphaproteobacteria > Sinorhizobium)
Genes are placed on KEGG's reference pathway by orthology. The organism may not use every step.
Class: Metabolism > Lipid metabolism

beta-Oxidation (module M00087, partly present)
1) Palmitoyl-CoA => trans-Hexadec-2-enoyl-CoA. Palmitoyl-CoA + FAD <=> trans-Hexadec-2-enoyl-CoA + FADH2 (R01279, EC 1.3.8.7). Catalysed by acyl-CoA dehydrogenase: C770_GR4Chr2310.
2) trans-Hexadec-2-enoyl-CoA <=> (S)-3-Hydroxyhexadecanoyl-CoA. (S)-3-Hydroxyhexadecanoyl-CoA <=> trans-Hexadec-2-enoyl-CoA + H2O (R04738, EC 4.2.1.17). Catalysed by enoyl-CoA hydratase: C770_GR4Chr0375; 3-hydroxyacyl-CoA dehydrogenase / enoyl-CoA hydratase / 3-hydroxybutyryl-CoA epimerase: C770_GR4Chr0529.
3) (S)-3-Hydroxyhexadecanoyl-CoA <=> 3-Oxopalmitoyl-CoA. (S)-3-Hydroxyhexadecanoyl-CoA + NAD+ <=> 3-Oxopalmitoyl-CoA + NADH + H+ (R04737, EC 1.1.1.35). Catalysed by 3-hydroxyacyl-CoA dehydrogenase / enoyl-CoA hydratase / 3-hydroxybutyryl-CoA epimerase: C770_GR4Chr0529; 3-hydroxyacyl-CoA dehydrogenase: C770_GR4pD0071.
4) 3-Oxopalmitoyl-CoA <=> Tetradecanoyl-CoA + Acetyl-CoA. Reaction R03991. No gene is listed for this step.
5) Tetradecanoyl-CoA => trans-Tetradec-2-enoyl-CoA. Tetradecanoyl-CoA + FAD <=> trans-Tetradec-2-enoyl-CoA + FADH2 (R03990, EC 1.3.8.7). Catalysed by acyl-CoA dehydrogenase: C770_GR4Chr2310.
6) trans-Tetradec-2-enoyl-CoA <=> (S)-3-Hydroxytetradecanoyl-CoA. (S)-3-Hydroxytetradecanoyl-CoA <=> trans-Tetradec-2-enoyl-CoA + H2O (R04740, EC 4.2.1.17). Catalysed by enoyl-CoA hydratase: C770_GR4Chr0375; 3-hydroxyacyl-CoA dehydrogenase / enoyl-CoA hydratase / 3-hydroxybutyryl-CoA epimerase: C770_GR4Chr0529.
7) (S)-3-Hydroxytetradecanoyl-CoA <=> 3-Oxotetradecanoyl-CoA. (S)-3-Hydroxytetradecanoyl-CoA + NAD+ <=> 3-Oxotetradecanoyl-CoA + NADH (R04739, EC 1.1.1.35). Catalysed by 3-hydroxyacyl-CoA dehydrogenase / enoyl-CoA hydratase / 3-hydroxybutyryl-CoA epimerase: C770_GR4Chr0529; 3-hydroxyacyl-CoA dehydrogenase: C770_GR4pD0071.
8) 3-Oxotetradecanoyl-CoA <=> Lauroyl-CoA + Acetyl-CoA. Reaction R03858. No gene is listed for this step.
9) Lauroyl-CoA => 2-trans-Dodecenoyl-CoA. Lauroyl-CoA + FAD <=> 2-trans-Dodecenoyl-CoA + FADH2 (R03857, EC 1.3.8.7). Catalysed by acyl-CoA dehydrogenase: C770_GR4Chr2310.
10) 2-trans-Dodecenoyl-CoA <=> (S)-3-Hydroxydodecanoyl-CoA. (S)-3-Hydroxydodecanoyl-CoA <=> 2-trans-Dodecenoyl-CoA + H2O (R04170, EC 4.2.1.17). Catalysed by enoyl-CoA hydratase: C770_GR4Chr0375; 3-hydroxyacyl-CoA dehydrogenase / enoyl-CoA hydratase / 3-hydroxybutyryl-CoA epimerase: C770_GR4Chr0529.
11) (S)-3-Hydroxydodecanoyl-CoA <=> 3-Oxododecanoyl-CoA. (S)-3-Hydroxydodecanoyl-CoA + NAD+ <=> 3-Oxododecanoyl-CoA + NADH + H+ (R04741, EC 1.1.1.35). Catalysed by 3-hydroxyacyl-CoA dehydrogenase / enoyl-CoA hydratase / 3-hydroxybutyryl-CoA epimerase: C770_GR4Chr0529; 3-hydroxyacyl-CoA dehydrogenase: C770_GR4pD0071.
12) 3-Oxododecanoyl-CoA <=> Decanoyl-CoA + Acetyl-CoA. Reaction R04742. No gene is listed for this step.
13) Decanoyl-CoA => trans-Dec-2-enoyl-CoA. Decanoyl-CoA + FAD <=> trans-Dec-2-enoyl-CoA + FADH2 (R04754, EC 1.3.8.7). Catalysed by acyl-CoA dehydrogenase: C770_GR4Chr2310.
14) trans-Dec-2-enoyl-CoA <=> (S)-Hydroxydecanoyl-CoA. (S)-Hydroxydecanoyl-CoA <=> trans-Dec-2-enoyl-CoA + H2O (R04744, EC 4.2.1.17). Catalysed by enoyl-CoA hydratase: C770_GR4Chr0375; 3-hydroxyacyl-CoA dehydrogenase / enoyl-CoA hydratase / 3-hydroxybutyryl-CoA epimerase: C770_GR4Chr0529.
15) (S)-Hydroxydecanoyl-CoA <=> 3-Oxodecanoyl-CoA. (S)-Hydroxydecanoyl-CoA + NAD+ <=> 3-Oxodecanoyl-CoA + NADH + H+ (R04743, EC 1.1.1.35). Catalysed by 3-hydroxyacyl-CoA dehydrogenase: C770_GR4pD0071.
16) 3-Oxodecanoyl-CoA <=> Octanoyl-CoA + Acetyl-CoA. Reaction R03778. No gene is listed for this step.
17) Octanoyl-CoA => trans-Oct-2-enoyl-CoA. Octanoyl-CoA + FAD <=> trans-Oct-2-enoyl-CoA + FADH2 (R03777, EC 1.3.8.7). Catalysed by acyl-CoA dehydrogenase: C770_GR4Chr2310.
18) trans-Oct-2-enoyl-CoA <=> (S)-3-Hydroxyoctanoyl-CoA. (S)-3-Hydroxyoctanoyl-CoA <=> trans-Oct-2-enoyl-CoA + H2O (R04746, EC 4.2.1.17). Catalysed by enoyl-CoA hydratase: C770_GR4Chr0375; 3-hydroxyacyl-CoA dehydrogenase / enoyl-CoA hydratase / 3-hydroxybutyryl-CoA epimerase: C770_GR4Chr0529.
19) (S)-3-Hydroxyoctanoyl-CoA <=> 3-Oxooctanoyl-CoA. (S)-3-Hydroxyoctanoyl-CoA + NAD+ <=> 3-Oxooctanoyl-CoA + NADH + H+ (R04745, EC 1.1.1.35). Catalysed by 3-hydroxyacyl-CoA dehydrogenase / enoyl-CoA hydratase / 3-hydroxybutyryl-CoA epimerase: C770_GR4Chr0529; 3-hydroxyacyl-CoA dehydrogenase: C770_GR4pD0071.
20) 3-Oxooctanoyl-CoA <=> Hexanoyl-CoA + Acetyl-CoA. Reaction R04747. No gene is listed for this step.
21) Hexanoyl-CoA => trans-Hex-2-enoyl-CoA. Hexanoyl-CoA + FAD <=> trans-Hex-2-enoyl-CoA + FADH2 (R04751, EC 1.3.8.7). Catalysed by acyl-CoA dehydrogenase: C770_GR4Chr2310.
22) trans-Hex-2-enoyl-CoA <=> (S)-Hydroxyhexanoyl-CoA. (S)-Hydroxyhexanoyl-CoA <=> trans-Hex-2-enoyl-CoA + H2O (R04749, EC 4.2.1.17). Catalysed by enoyl-CoA hydratase: C770_GR4Chr0375; 3-hydroxyacyl-CoA dehydrogenase / enoyl-CoA hydratase / 3-hydroxybutyryl-CoA epimerase: C770_GR4Chr0529.
23) (S)-Hydroxyhexanoyl-CoA <=> 3-Oxohexanoyl-CoA. (S)-Hydroxyhexanoyl-CoA + NAD+ <=> 3-Oxohexanoyl-CoA + NADH + H+ (R04748, EC 1.1.1.35). Catalysed by 3-hydroxyacyl-CoA dehydrogenase / enoyl-CoA hydratase / 3-hydroxybutyryl-CoA epimerase: C770_GR4Chr0529; 3-hydroxyacyl-CoA dehydrogenase: C770_GR4pD0071.
24) 3-Oxohexanoyl-CoA <=> Butanoyl-CoA + Acetyl-CoA. Acetyl-CoA + Butanoyl-CoA <=> CoA + 3-Oxohexanoyl-CoA (R01177, EC 2.3.1.9). Catalysed by acetyl-CoA C-acetyltransferase: C770_GR4Chr0530, C770_GR4Chr0885, C770_GR4Chr1732, C770_GR4Chr3357, C770_GR4pC0585.
25) Butanoyl-CoA => Crotonoyl-CoA. Butanoyl-CoA + FAD <=> FADH2 + Crotonoyl-CoA (R01175, EC 1.3.8.7). Catalysed by acyl-CoA dehydrogenase: C770_GR4Chr2310.
26) Crotonoyl-CoA <=> (S)-3-Hydroxybutanoyl-CoA. (S)-3-Hydroxybutanoyl-CoA <=> Crotonoyl-CoA + H2O (R03026, EC 4.2.1.17). Catalysed by enoyl-CoA hydratase: C770_GR4Chr0375; 3-hydroxyacyl-CoA dehydrogenase / enoyl-CoA hydratase / 3-hydroxybutyryl-CoA epimerase: C770_GR4Chr0529.
27) (S)-3-Hydroxybutanoyl-CoA <=> Acetoacetyl-CoA. (S)-3-Hydroxybutanoyl-CoA + NAD+ <=> Acetoacetyl-CoA + NADH + H+ (R01975, EC 1.1.1.35). Catalysed by 3-hydroxyacyl-CoA dehydrogenase / enoyl-CoA hydratase / 3-hydroxybutyryl-CoA epimerase: C770_GR4Chr0529; 3-hydroxyacyl-CoA dehydrogenase: C770_GR4pD0071.
28) Acetoacetyl-CoA <=> Acetyl-CoA. 2 Acetyl-CoA <=> CoA + Acetoacetyl-CoA (R00238, EC 2.3.1.9). Catalysed by acetyl-CoA C-acetyltransferase: C770_GR4Chr0530, C770_GR4Chr0885, C770_GR4Chr1732, C770_GR4Chr3357, C770_GR4pC0585.

Further reactions
- Hexadecanoic acid <=> Palmitoyl-CoA. ATP + Hexadecanoic acid + CoA <=> AMP + Palmitoyl-CoA + Diphosphate (R01280, EC 6.2.1.3). Catalysed by long-chain-fatty-acid---CoA ligase: C770_GR4Chr0494, C770_GR4pD0258.
- (S)-3-Hydroxybutanoyl-CoA <=> (R)-3-Hydroxybutanoyl-CoA (R03276, EC 5.1.2.3). Catalysed by 3-hydroxyacyl-CoA dehydrogenase / enoyl-CoA hydratase / 3-hydroxybutyryl-CoA epimerase: C770_GR4Chr0529.
- Glutaryl-CoA => Crotonoyl-CoA. Glutaryl-CoA + FAD <=> FADH2 + Crotonoyl-CoA + CO2 (R02487, EC 1.3.8.6). Catalysed by glutaryl-CoA dehydrogenase: C770_GR4pD0730.
- Primary alcohol <=> Aldehyde. Primary alcohol + NAD+ <=> Aldehyde + NADH + H+ (R00623, EC 1.1.1.1). Catalysed by alcohol dehydrogenase: C770_GR4Chr0973; S-(hydroxymethyl)glutathione dehydrogenase / alcohol dehydrogenase: C770_GR4Chr1411, C770_GR4pD1419; alcohol dehydrogenase, propanol-preferring: C770_GR4pC0685, C770_GR4pC1168.
- Aldehyde <=> Fatty acid. Aldehyde + NAD+ + H2O <=> Fatty acid + NADH + H+ (R00631, EC 1.2.1.3). Catalysed by aldehyde dehydrogenase (NAD+): C770_GR4Chr2605, C770_GR4pC0382, C770_GR4pD0774.
- Oxidized rubredoxin => Reduced rubredoxin. 2 Reduced rubredoxin + NAD+ + H+ <=> 2 Oxidized rubredoxin + NADH (R02000, EC 1.18.1.3). Catalysed by 3-phenylpropionate/trans-cinnamate dioxygenase ferredoxin reductase component: C770_GR4Chr0788, C770_GR4Chr2625, C770_GR4Chr2629, C770_GR4pD1028.

Modules complete in this genome
- beta-Oxidation, acyl-CoA synthesis (M00086)
